Kcns1
Organism: Rattus norvegicus (translated from human by orthology)
Evidence: text mining, prediction, high-throughput screens or automatic expansion of pathway diagrams; not curated as such by hand
Identifier: O88758
Protein name: Delayed-rectifier potassium channel regulatory subunit KCNS1

Text-mined or predicted regulation:
- Transcription factors without a cited paper, each regulates transcription of Kcns1: A0A8I5ZMQ8, Egr1, Tfap2c [PAZAR, DoRothEA confidence D]; Gata2 [JASPAR, PAZAR, DoRothEA confidence C]; Gata3 [HOCOMOCO, JASPAR, PAZAR, DoRothEA confidence C]